5-phospho-alpha-D-ribose 1-diphosphate biosynthesis in Hoyosella subflava DQS3-9A1

Class: Metabolic intermediate biosynthesis. Proteins placed by automatic annotation (unreviewed entries).

Sub-pathway: 5-phospho-alpha-D-ribose 1-diphosphate from D-ribose 5-phosphate (route I)
Step 1 of 1: ribose-phosphate diphosphokinase (EC 2.7.6.1). Genes: prs (AS9A_3485, F6EQP8)
  D-ribose 5-phosphate + ATP = 5-phospho-alpha-D-ribose 1-diphosphate + AMP + H(+) [RHEA:15609]
